Glycolysis/gluconeogenesis in Proteus vulgaris FDAARGOS 366
Subsystem of AGORA2 Proteus vulgaris FDAARGOS 366, a genome-scale metabolic model of Proteus vulgaris FDAARGOS 366, version 2.01. It holds 28 reactions and 36 genes.
Reactions are grouped by the subsystem they have in other AGORA2 strains.

1. 6-phospho-beta-glucosidase (6PHBG), EC 3.2.1.86
   H2O + Salicin 6-phosphate -> 2-(Hydroxymethyl)phenol + D-Glucose 6-phosphate  (cytoplasm)

2. alpha-D-Glucose 6-phosphate ketol-isomerase (G6PI), EC 5.3.1.9
   D-Glucose 6-phosphate <-> beta-D-glucose 6-phosphate  (cytoplasm)
   Genes: Proteus_vulgaris_FDAARGOS_366__.RAST.CDS.1150

3. beta-D-Glucose 6-phosphate ketol-isomerase (G6PI3), EC 5.3.1.9
   beta-D-glucose 6-phosphate <-> D-Fructose 6-phosphate  (cytoplasm)
   Genes: Proteus_vulgaris_FDAARGOS_366__.RAST.CDS.1150

4. Phosphofructokinase (PFK), EC 2.7.1.11
   ATP + D-Fructose 6-phosphate -> ADP + D-Fructose 1,6-bisphosphate + H+  (cytoplasm)
   Genes: Proteus_vulgaris_FDAARGOS_366__.RAST.CDS.721

5. Fructose-Bisphosphate Aldolase (FBA), EC 4.1.2.13
   D-Fructose 1,6-bisphosphate <-> Dihydroxyacetone phosphate + Glyceraldehyde 3-phosphate  (cytoplasm)
   Genes: Proteus_vulgaris_FDAARGOS_366__.RAST.CDS.25 or Proteus_vulgaris_FDAARGOS_366__.RAST.CDS.3612 or Proteus_vulgaris_FDAARGOS_366__.RAST.CDS.3611 or Proteus_vulgaris_FDAARGOS_366__.RAST.CDS.2171

6. Triose-Phosphate Isomerase (TPI), EC 5.3.1.1
   Dihydroxyacetone phosphate <-> Glyceraldehyde 3-phosphate  (cytoplasm)
   Genes: Proteus_vulgaris_FDAARGOS_366__.RAST.CDS.719

7. Glyceraldehyde-3-Phosphate Dehydrogenase (GAPD), EC 1.2.1.12, 1.2.1.59
   Glyceraldehyde 3-phosphate + NAD+ + phosphate <-> 3-Phospho-D-glyceroyl phosphate + H+ + NADH  (cytoplasm)
   Genes: Proteus_vulgaris_FDAARGOS_366__.RAST.CDS.2265

8. Acylphosphatase (ACYP), EC 3.6.1.7
   3-Phospho-D-glyceroyl phosphate + H2O -> 3-Phospho-D-glycerate + H+ + phosphate  (cytoplasm)
   Genes: Proteus_vulgaris_FDAARGOS_366__.RAST.CDS.3185

9. Phosphoglycerate Kinase (PGK), EC 2.7.2.3
   3-Phospho-D-glycerate + ATP <-> 3-Phospho-D-glyceroyl phosphate + ADP  (cytoplasm)
   Genes: Proteus_vulgaris_FDAARGOS_366__.RAST.CDS.3614 or Proteus_vulgaris_FDAARGOS_366__.RAST.CDS.3613 or Proteus_vulgaris_FDAARGOS_366__.RAST.CDS.3615 or Proteus_vulgaris_FDAARGOS_366__.RAST.CDS.26

10. Phosphoglycerate Mutase (PGM), EC 5.4.2.1, 5.4.2.11, 5.4.2.12
   D-Glycerate 2-phosphate <-> 3-Phospho-D-glycerate  (cytoplasm)
   Genes: Proteus_vulgaris_FDAARGOS_366__.RAST.CDS.1556 or Proteus_vulgaris_FDAARGOS_366__.RAST.CDS.251 or Proteus_vulgaris_FDAARGOS_366__.RAST.CDS.3370

11. Fructose-Bisphosphatase (FBP), EC 3.1.3.11
   D-Fructose 1,6-bisphosphate + H2O -> D-Fructose 6-phosphate + phosphate  (cytoplasm)
   Genes: Proteus_vulgaris_FDAARGOS_366__.RAST.CDS.2244 or Proteus_vulgaris_FDAARGOS_366__.RAST.CDS.547

12. Glucose-6-Phosphate Isomerase (PGI), EC 5.3.1.9
   D-Glucose 6-phosphate <-> D-Fructose 6-phosphate  (cytoplasm)
   Genes: Proteus_vulgaris_FDAARGOS_366__.RAST.CDS.1150

13. Phosphoglucomutase (PGMT), EC 5.4.2.2, 5.4.2.5, 5.4.2.8
   D-Glucose 1-phosphate <-> D-Glucose 6-phosphate  (cytoplasm)
   Genes: Proteus_vulgaris_FDAARGOS_366__.RAST.CDS.3410

14. alcohol dehydrogenase (ethanol) (ALCD2x), EC 1.1.1.1, 1.1.1.71
   Ethanol + NAD+ <-> Acetaldehyde + H+ + NADH  (cytoplasm)
   Genes: Proteus_vulgaris_FDAARGOS_366__.RAST.CDS.3287 or Proteus_vulgaris_FDAARGOS_366__.RAST.CDS.2284

15. Aldehyde Dehydrogenase (Acetaldehyde, NAD) (ALDD2x), EC 1.2.1.3, 1.2.1.5
   Acetaldehyde + H2O + NAD+ -> Acetate + 2 H+ + NADH  (cytoplasm)
   Genes: Proteus_vulgaris_FDAARGOS_366__.RAST.CDS.1688

16. Acetyl Coenzyme A Synthetase (ACS), EC 6.2.1.1
   Acetate + ATP + CoA -> Acetyl-CoA + AMP + Diphosphate  (cytoplasm)
   Genes: Proteus_vulgaris_FDAARGOS_366__.RAST.CDS.866

17. pyruvate dehydrogenase (dihydrolipoamide) reversible (PDHbr), EC 2.3.1.12
   S-Acetyldihydrolipoamide + CoA <-> Acetyl-CoA + dihydrolipoamide  (cytoplasm)
   Genes: Proteus_vulgaris_FDAARGOS_366__.RAST.CDS.1749

18. pyruvate dehydrogenase (dihydrolipoamide dehydrogenase) (PDHc), EC 1.8.1.4
   dihydrolipoamide + NAD+ -> H+ + lipoamide + NADH  (cytoplasm)
   Genes: Proteus_vulgaris_FDAARGOS_366__.RAST.CDS.1750

19. Thiamin diphosphate carboxylase (THMPPC)
   Acetaldehyde + Thiamine diphosphate <-> Hydroxy ethyl Thiamin diphosphate  (cytoplasm)
   Genes: Proteus_vulgaris_FDAARGOS_366__.RAST.CDS.2960

20. aldehyde dehydrogenase D glyceraldehyde NAD (ALDD8x)
   D-Glyceraldehyde + H2O + NAD+ -> D-glycerate + 2 H+ + NADH  (cytoplasm)
   Genes: Proteus_vulgaris_FDAARGOS_366__.RAST.CDS.1688

21. Enolase (ENO), EC 4.2.1.11
   D-Glycerate 2-phosphate <-> H2O + Phosphoenolpyruvate  (cytoplasm)
   Genes: Proteus_vulgaris_FDAARGOS_366__.RAST.CDS.38

22. Pyruvate Kinase (PYK), EC 2.7.1.40
   ADP + H+ + Phosphoenolpyruvate -> ATP + Pyruvate  (cytoplasm)
   Genes: Proteus_vulgaris_FDAARGOS_366__.RAST.CDS.1357 or Proteus_vulgaris_FDAARGOS_366__.RAST.CDS.2410 or Proteus_vulgaris_FDAARGOS_366__.RAST.CDS.2715

23. phosphoenolpyruvate synthase (PPS), EC 2.7.9.2
   ATP + H2O + Pyruvate -> AMP + 2 H+ + Phosphoenolpyruvate + phosphate  (cytoplasm)
   Genes: Proteus_vulgaris_FDAARGOS_366__.RAST.CDS.2469 or Proteus_vulgaris_FDAARGOS_366__.RAST.CDS.2731

24. fructose-1-phosphate kinase (FRUK), EC 2.7.1.56
   ATP + D-Fructose 1-phosphate -> ADP + D-Fructose 1,6-bisphosphate + H+  (cytoplasm)
   Genes: (Proteus_vulgaris_FDAARGOS_366__.RAST.CDS.2998 or Proteus_vulgaris_FDAARGOS_366__.RAST.CDS.1616) and unknown gene

25. aldose 1-epimerase (glucose), reversible (GALM1r), EC 5.1.3.3
   beta D-glucose <-> D-glucose  (cytoplasm)
   Genes: Proteus_vulgaris_FDAARGOS_366__.RAST.CDS.1805

26. Hexokinase (D-Glucose:ATP) (HEX1), EC 2.7.1.1, 2.7.1.2
   ATP + D-glucose -> ADP + D-Glucose 6-phosphate + H+  (cytoplasm)

27. glucose-1-phosphate adenylyltransferase (GLGC), EC 2.7.7.27
   ATP + D-Glucose 1-phosphate + H+ -> ADP alpha-D-glucoside(2-) + Diphosphate  (cytoplasm)
   Genes: unknown gene and Proteus_vulgaris_FDAARGOS_366__.RAST.CDS.2515

28. Phosphofructokinase (PFK_2), EC 2.7.1.11
   ATP + D-Tagatose 6-phosphate -> ADP + H+ + D-Tagatose 1,6-biphosphate  (cytoplasm)
   Genes: ((Proteus_vulgaris_FDAARGOS_366__.RAST.CDS.1616 or Proteus_vulgaris_FDAARGOS_366__.RAST.CDS.2998) and unknown gene) or Proteus_vulgaris_FDAARGOS_366__.RAST.CDS.721